Organism: Bacteroides salyersiae CL02T12C01. Proteins placed by automatic annotation (unreviewed entries).

Sub-pathway: S-adenosyl-L-methionine from L-methionine
Step 1 of 1: methionine adenosyltransferase (EC 2.5.1.6). Genes: metK (HMPREF1071_01596, I9TBK0)
  L-methionine + ATP + H2O = S-adenosyl-L-methionine + phosphate + diphosphate [RHEA:21080]

Pathway: S-adenosyl-L-methionine biosynthesis (amino-acid biosynthesis) in Bacteroides salyersiae CL02T12C01.
